LPS lipid A biosynthesis in Peptacetobacter hiranonis DSM 13275

Class: Bacterial outer membrane biogenesis. Proteins placed by automatic annotation (unreviewed entries).

Member: glucosamine-1-phosphate N-acetyltransferase (EC 2.3.1.157); UDP-N-acetylglucosamine diphosphorylase (EC 2.7.7.23). Genes: glmU (CLOHIR_01648, B6G0J2)
  alpha-D-glucosamine 1-phosphate + acetyl-CoA = N-acetyl-alpha-D-glucosamine 1-phosphate + CoA + H(+) [RHEA:13725]
  N-acetyl-alpha-D-glucosamine 1-phosphate + UTP + H(+) = UDP-N-acetyl-alpha-D-glucosamine + diphosphate [RHEA:13509]
